Phospholipid metabolism in Brachionus plicatilis

Class: Lipid metabolism. Proteins placed by automatic annotation (unreviewed entries).

Other members. Genes: BpHYR1_017732 (A0A3M7S6G1)
